Glutathione metabolism in Musa acuminata subsp. malaccensis

Class: Sulfur metabolism. Proteins placed by automatic annotation (unreviewed entries).

Member: gamma-glutamyltransferase (EC 2.3.2.2); glutathione gamma-glutamate hydrolase (EC 3.4.19.13). Genes: Ma06_g16830 (A0A804JH33), Ma06_g24330 (A0A804JJV8)
  an N-terminal (5-L-glutamyl)-[peptide] + an alpha-amino acid = 5-L-glutamyl amino acid + an N-terminal L-alpha-aminoacyl-[peptide] [RHEA:23904]
  an S-substituted glutathione + H2O = an S-substituted L-cysteinylglycine + L-glutamate [RHEA:59468]
  glutathione + H2O = L-cysteinylglycine + L-glutamate [RHEA:28807]
Member: glutathione gamma-glutamate hydrolase (EC 3.4.19.13); gamma-glutamyltransferase (EC 2.3.2.2). Genes: Ma05_g19480 (A0A804J696)
  an S-substituted glutathione + H2O = an S-substituted L-cysteinylglycine + L-glutamate [RHEA:59468]
  glutathione + H2O = L-cysteinylglycine + L-glutamate [RHEA:28807]
  an N-terminal (5-L-glutamyl)-[peptide] + an alpha-amino acid = 5-L-glutamyl amino acid + an N-terminal L-alpha-aminoacyl-[peptide] [RHEA:23904]
